Chromatin organisation > post-translational histone modification > histone methylation > JmjC-domain histone demethylase activities > histone demethylase (KDM3)
Arabidopsis thaliana, MapMan bin assignment (MapMan store resource 532)

Identifier: 12.3.1.4.2
Parent bin: Chromatin organisation > post-translational histone modification > histone methylation > JmjC-domain histone demethylase activities

Genes assigned to this bin (6):
AT1G09060, AT1G11950, AT1G62310, AT4G00990, B160, IBM1
